pyridoxal 5'-phosphate salvage I

Organism: Capsella grandiflora
Source: CgrandifloraCyc enzyme list, placed on PMN pathways by enzyme name (computationally predicted pathway/genome database)

Identifier: PLPSAL-PWY
Synonyms: vitamin B6 salvage I
Pathway class: Vitamin B6 Biosynthesis
Evidence in the reference record: experimental

Summary (from the reference record of this pathway):
General background: Vitamin B6 (VB6) exists in various forms such as the vitamers pyridoxal, pyridoxine and pyridoxamine from which the corresponding phosphorylated derivatives are formed. The active form of vitamin B6, i.e. pyridoxal 5'-phosphate (PLP) is metabolized via two pathways, the de novo biosynthetic pathway and the salvage pathway (this pathway) [PMID 16157873] [PMID 17512961]. VB6 is of essential importance for the survival of any organism as it acts as coenzyme for many enzymes (e.g. transaminases, decarboxylases, dehydratases, racemases) involved in the metabolism of amino acids [PMID 2192609]. In addition, VB6 has been shown to possess a perceived anti-oxidative property which biological significance however remains to be determined [PMID 10687384]. Animals do not have the metabolic ability to biosynthesize VB6 and have to intake the vitamin in their diet. It has been a subject of research to evaluate the evolution of the biosynthesis of vitamin B6 and derivatives in eubacteria, archaebacteria, and eukaryotes indicating the dynamic nature of this pathway, retention of enzymes/reactions involved in the interconversion of a range of vitamers [PMID 10024608] and the resulting differentiation of heterotrophy among the various species [PMID 15483325]. About the pathway: The pyridoxal 5'-phosphate salvage pathway comprises two main reactions catalyzed by pyridoxal kinase (PK) and pyridoxine 5'-phosphate oxidase (PPOX). The former enzyme catalyzes the transfer of a phosphate group from ATP to the 5-hydroxyl group of the B6 vitamers pyridoxal, pyridoxine and pyridoxamine, hence creating either the final pyridoxal 5'-phosphate (PLP) or the phosphorylated intermediates of pyridoxine and pyridoxamine. The enzyme has been isolated from and partially characterized in Arabidopsis thaliana being shown a close similarity to the structure of the mammalian counterpart enzyme [PMID 12244454]. In addition, pyridoxal kinase from Arabidopsis also was shown to contribute to the regulation of Na(+) and K(+) homeostasis [PMID 11910005] and root hair development in Arabidopsis [PMID 12068103]. The 5'-phosphorylated intermediates of pyridoxine and pyridoxamine are substrates for the bifunctional pyridoxine (pyridoxamine) 5'-phosphate oxidase (PPOX) catalyzing their oxidative conversion to pyridoxal 5'-phosphate (PLP). Two isoforms of this enzyme had been partially purified and characterized from wheat expressing different preferences for either pyridoxine 5'- phosphate alone or for both pyridoxine and pyridoxamine 5'-phosphate [PMID 7138019]. The gene encoding PPOX has also been cloned from Arabidopsis, recombinant expressed and partially characterized. In contrary to pyridoxal kinase (PK) predicted to be a cytosolic protein [PMID 12068103] the gene encoding pyridoxine (pyridoxamine) 5'-phosphate oxidase carries a N-terminal plastidial targeting signal [PMID 17224143].

Steps:
1. H+ + NADPH + pyridoxal <=> NADP+ + pyridoxine (EC 1.1.1.65; PYRIDOXINE-4-DEHYDROGENASE-RXN)
   enzyme: pyridoxine 4-dehydrogenase, encoded by Cagra.2968s0014, Cagra.2968s0016, Cagra.1671s0293, Cagra.2460s0008
2. ATP + pyridoxine => H+ + ADP + pyridoxine 5'-phosphate (EC 2.7.1.35; PNKIN-RXN)
   no enzyme is linked to this step in the database
3. dioxygen + pyridoxine 5'-phosphate => hydrogen peroxide + pyridoxal 5'-phosphate (EC 1.4.3.5; PNPOXI-RXN)
   enzyme: pyridoxine 5'-phosphate oxidase, encoded by Cagra.2776s0021, Cagra.0050s0040
4. ATP + pyridoxamine => H+ + ADP + pyridoxamine 5'-phosphate (EC 2.7.1.35; PYRAMKIN-RXN)
   no enzyme is linked to this step in the database
5. dioxygen + H2O + pyridoxamine 5'-phosphate => ammonium + hydrogen peroxide + pyridoxal 5'-phosphate (EC 1.4.3.5; PMPOXI-RXN)
   enzyme: pyridoxamine 5'-phosphate oxidase, encoded by Cagra.2776s0021, Cagra.0050s0040
6. pyridoxal + ATP => pyridoxal 5'-phosphate + H+ + ADP (EC 2.7.1.35; PYRIDOXKIN-RXN)
   enzyme: pyridoxal kinase, encoded by Cagra.1857s0003

Genes (7): Cagra.2968s0014, Cagra.2968s0016, Cagra.1671s0293, Cagra.2460s0008, Cagra.2776s0021, Cagra.0050s0040, Cagra.1857s0003
